Gut microbiome atlas model msp_0735: Valine, leucine and isoleucine degradation
Organism: Monoglobus pectinilyticus (metagenomic species pangenome msp_0735)
6 reactions.
The model file names no subsystems; reactions are grouped by the subsystem or pathway that their identifiers have in BiGG, VMH, KEGG or MetaCyc, so a group may be only a fragment of its pathway.

1. L-Leucine:2-oxoglutarate aminotransferase (rxn00806), EC 2.6.1.42, 2.6.1.6, 2.6.1.67
   2-Oxoglutarate + L-Leucine <=> L-Glutamate + 4MOP  (cytosol)

2. L-Valine:2-oxoglutarate aminotransferase (rxn00903), EC 2.6.1.42, 2.6.1.6
   2-Oxoglutarate + L-Valine <=> L-Glutamate + 3-Methyl-2-oxobutanoate  (cytosol)

3. L-Isoleucine:2-oxoglutarate aminotransferase (rxn01575), EC 2.6.1.42
   2-Oxoglutarate + L-Isoleucine <=> L-Glutamate + 3MOP  (cytosol)

4. Propanoyl-CoA:carbon-dioxide ligase (ADP-forming) (rxn01355), EC 6.4.1.3
   ATP + Propionyl-CoA + H2CO3 => ADP + Phosphate + H+ + D-methylmalonyl-CoA  (cytosol)

5. (S)-Methylmalonate semialdehyde:NAD+ oxidoreductase (rxn02729), EC 1.2.1.3
   H2O + NAD + 3-Oxo-2-methylpropanoate => NADH + 2 H+ + Methylmalonate  (cytosol)

6. 3-Methylbutanoyl-CoA:(acceptor) 2,3-oxidoreductase (rxn02866), EC 1.3.99.3, 1.3.99.10
   FADH2 + Dimethylacryloyl-CoA => FAD + Isovaleryl-CoA  (cytosol)